# Lipid metabolism > lipid degradation > phospholipase activities > phospholipase D activities > phospholipase D (PLD-beta/gamma)

Organism: Ananas comosus
Source: MapMan bin assignment (PLAZA 5.0)

Genes assigned to this bin (1):
- LOC109713992 (phospholipase D gamma 1)

Identifier: 5.7.2.4.2
Parent bin: Lipid metabolism > lipid degradation > phospholipase activities > phospholipase D activities
